Protein biosynthesis > ribosome biogenesis > small ribosomal subunit (SSU) > SSU proteome > component RPS2
Beta vulgaris, MapMan bin assignment (PLAZA 5.0)

Identifier: 17.1.3.1.2
Parent bin: Protein biosynthesis > ribosome biogenesis > small ribosomal subunit (SSU) > SSU proteome

Genes assigned to this bin (2):
- EL10Ac3g07075
- EL10Ac8g19357
